Organism: Neoundibacterium parvum. Proteins placed by automatic annotation (unreviewed entries).

Sub-pathway: prephenate from chorismate
Step 1 of 1: chorismate mutase (EC 5.4.99.5); prephenate dehydratase (EC 4.2.1.51). Genes: pheA (EJN92_13955, A0A3Q9BRP6)
  chorismate = prephenate [RHEA:13897]
  prephenate + H(+) = 3-phenylpyruvate + CO2 + H2O [RHEA:21648]

Pathway: prephenate biosynthesis (metabolic intermediate biosynthesis) in Neoundibacterium parvum.
